Fatty acid biosynthesis in Micromonospora chersina

Class: Lipid metabolism. Proteins placed by automatic annotation (unreviewed entries).

Member: beta-ketoacyl-[acyl-carrier-protein] synthase III (EC 2.3.1.180). Genes: fabH (GA0070603_5520, A0A1C6VVN8)
  malonyl-[ACP] + acetyl-CoA + H(+) = 3-oxobutanoyl-[ACP] + CO2 + CoA [RHEA:12080]
Member: beta-ketoacyl-[acyl-carrier-protein] synthase I (EC 2.3.1.41); beta-ketoacyl-[acyl-carrier-protein] synthase II (EC 2.3.1.179). Genes: GA0070603_5518 (A0A1C6VVS5)
  a fatty acyl-[ACP] + malonyl-[ACP] + H(+) = a 3-oxoacyl-[ACP] + holo-[ACP] + CO2 [RHEA:22836]
  (9Z)-hexadecenoyl-[ACP] + malonyl-[ACP] + H(+) = 3-oxo-(11Z)-octadecenoyl-[ACP] + holo-[ACP] + CO2 [RHEA:55040]
Other members. Genes: GA0070603_0227 (A0A1C6TXZ5), acpP (GA0070603_5519, A0A1C6VVM9)
